MapMan bin: Carbohydrate metabolism > sucrose metabolism > biosynthesis > cytosolic fructose-bisphosphate aldolase
Species: Solanum tuberosum
Database: MapMan bin assignment (PLAZA 5.0)
Identifier: 3.1.2.2
Parent bin: Carbohydrate metabolism > sucrose metabolism > biosynthesis

Genes assigned to this bin (3):
- LOC102577667 (fructose-bisphosphate aldolase 6)
- PGSC0003DMG400022263
- PGSC0003DMG400028261
